Lysine degradation in Candidatus Blochmannia chromaiodes str. 640
Subsystem of Path2Models BMID000000142423, a genome-scale metabolic model of Candidatus Blochmannia chromaiodes str. 640. It holds 2 reactions and 2 genes.
The model assigns no subsystems; reactions are grouped by the KEGG pathway of their KEGG reaction, so a group may be only a fragment of its pathway. Arrows are two-way because the pipeline did not curate directions.

- 2 H(+) + 2-oxoadipate(2-) + Enzyme N6-(lipoyl)lysine <=> CO(2) + [Dihydrolipoyllysine-residue succinyltransferase] S-glutaryldihydrolipoyllysine in the intracellular. 2-Oxoadipate:lipoamde 2-oxidoreductase(decarboxylating and acceptor-succinylating) (EC 1.2.4.2), encoded by BCHRO640_350. KEGG R01940.
- dihydrolipoylprotein + glutaryl-CoA(5-) <=> CoA + [Dihydrolipoyllysine-residue succinyltransferase] S-glutaryldihydrolipoyllysine in the intracellular. Glutaryl-CoA:dihydrolipoamide S-succinyltransferase (EC 2.3.1.61), encoded by BCHRO640_351. KEGG R02571.